# Coenzyme metabolism > tetrahydrofolate metabolism > tetrahydrofolate (THF) interconversions > 5,10-methenyl-THF synthetase

Organism: Anthoceros agrestis
Source: MapMan bin assignment (PLAZA 5.0)

Genes assigned to this bin (1):
- AagrBONN_evm.TU.Sc2ySwM_228.4531

Identifier: 7.5.7.3
Parent bin: Coenzyme metabolism > tetrahydrofolate metabolism > tetrahydrofolate (THF) interconversions
